Organism: Eubacterium coprostanoligenes. Proteins placed by automatic annotation (unreviewed entries).

Sub-pathway: phosphatidylglycerol from CDP-diacylglycerol
Step 1 of 2: CDP-diacylglycerol--glycerol-3-phosphate 1-phosphatidyltransferase (EC 2.7.8.5). Genes: SAMN02745114_01013 (A0A1T4LTQ5)
  a CDP-1,2-diacyl-sn-glycerol + sn-glycerol 3-phosphate = a 1,2-diacyl-sn-glycero-3-phospho-(1'-sn-glycero-3'-phosphate) + CMP + H(+) [RHEA:12593]

Not placed at a step:
Other members. Genes: SAMN02745114_01274 (A0A1T4MIE5)

Pathway: phosphatidylglycerol biosynthesis (phospholipid metabolism) in Eubacterium coprostanoligenes.
